Lactococcus lactis ID-5
=======================

Carbohydrate-active enzymes of this genome, by CAZy family (locus or protein name [GenBank protein]).
Taxonomy ID: 1358
Lineage: cellular organisms; Bacteria; Bacillati; Bacillota; Bacilli; Lactobacillales; Streptococcaceae; Lactococcus
Glycoside Hydrolases (GH) in 49 proteins; GlycosylTransferases (GT) in 35 proteins; Polysaccharide Lyases (PL) in 1 proteins; Carbohydrate Esterases (CE) in 5 proteins; Auxiliary Activitys (AA) in 1 proteins; Carbohydrate-Binding Modules (CBM) in 9 proteins

GH1
  LLID5_14680 (YpcA) [BDH84183.1]
  LLID5_03760 (CelA) [BDH83091.1]
  LLID5_17190 (ArB) [BDH84434.1]
  LLID5_08150 (YidC) [BDH83530.1]
  LLID5_01340 (BglS) [BDH82849.1]
  LLID5_05890 (BglA) [BDH83304.1]
  LLID5_14390 (BglH) [BDH84154.1]
  LLID5_15710 (BglA) [BDH84286.1]
GH2
  LLID5_20390 (LacZ) [BDH84754.1]
GH3
  LLID5_10150 [BDH83730.1]
  LLID5_04120 (YejJ) [BDH83127.1]
GH8
  LLID5_13300 [BDH84045.1]
GH13
  LLID5_17260 (AgL) [BDH84441.1]
  LLID5_12750 (AmyL) [BDH83990.1]
  LLID5_14710 (DexB) [BDH84186.1]
  LLID5_17290 (DexA) [BDH84444.1]
  LLID5_17270 (AmyY) [BDH84442.1]
GH18+CBM5
  LLID5_20070 (ChiA) [BDH84722.1]
GH20
  LLID5_14720 (LnbA) [BDH84187.1]
GH23
  LLID5_04880 (YfjB) [BDH83203.1]
GH24
  LLID5_05260 [BDH83241.1]
GH25
  LLID5_11250 (YlfD) [BDH83840.1]
  LLID5_01790 [BDH82894.1]
GH32
  LLID5_05770 (ScrB) [BDH83292.1]
GH35
  LLID5_10270 [BDH83742.1]
GH38
  LLID5_14760 (YpdB) [BDH84191.1]
GH43+CBM91
  LLID5_14880 (XynB) [BDH84203.1]
GH65
  LLID5_03880 (TrepP) [BDH83103.1]
  LLID5_17250 (MapA) [BDH84440.1]
GH67
  LLID5_13280 (Agua_1) [BDH84043.1]
GH73
  LLID5_13980 (AcmC) [BDH84113.1]
  LLID5_19810 (AcmB) [BDH84696.1]
GH73+CBM50+CBM50+CBM50
  LLID5_02280 (AcmA) [BDH82943.1]
  LLID5_04260 (AcmD) [BDH83141.1]
GH77
  LLID5_06540 [BDH83369.1]
GH85+CBM32
  LLID5_14700 [BDH84185.1]
GH88
  LLID5_10260 [BDH83741.1]
GH92
  LLID5_14790 (YpdD) [BDH84194.1]
GH105
  LLID5_10430 [BDH83758.1]
GH125
  LLID5_14770 (YpdC) [BDH84192.1]
GH151
  LLID5_07100 [BDH83425.1]
GH154
  LLID5_10340 [BDH83749.1]
GH170
  LLID5_07090 [BDH83424.1]
  LLID5_15690 [BDH84284.1]
  LLID5_11150 (YleB) [BDH83830.1]
  LLID5_01300 (YbhE) [BDH82845.1]
GT2
  LLID5_08670 (YijG) [BDH83582.1]
  LLID5_01660 (YcbB) [BDH82881.1]
  LLID5_01640 (RgpE) [BDH82879.1]
  LLID5_12900 (YmjE) [BDH84005.1]
  LLID5_01740 [BDH82889.1]
  LLID5_01600 (RgpB) [BDH82875.1]
  LLID5_05750 [BDH83290.1]
  LLID5_09180 (TagZ) [BDH83633.1]
  LLID5_05660 (IcaA) [BDH83281.1]
  LLID5_00710 (YbaI) [BDH82786.1]
  LLID5_09910 (YkcG) [BDH83706.1]
  LLID5_14350 (YoiB) [BDH84150.1]
GT4
  LLID5_01590 (RgpA) [BDH82874.1]
  LLID5_14330 (YohJ) [BDH84148.1]
  LLID5_01730 [BDH82888.1]
  LLID5_06900 (Gtf1) [BDH83405.1]
  LLID5_21870 (YwaF) [BDH84902.1]
  LLID5_09200 (TagX) [BDH83635.1]
  LLID5_21880 (YwaG) [BDH84903.1]
  LLID5_01750 [BDH82890.1]
  LLID5_14320 (YohH) [BDH84147.1]
  LLID5_01710 [BDH82886.1]
GT5
  LLID5_06570 (GlgA) [BDH83372.1]
GT8
  LLID5_06910 (Gtf2) [BDH83406.1]
GT28
  LLID5_16120 (MurG) [BDH84327.1]
GT35
  LLID5_06580 (GlgP) [BDH83373.1]
GT51
  LLID5_03450 (Pbp1B) [BDH83060.1]
  LLID5_04280 (PonA) [BDH83143.1]
  LLID5_21600 (Pbp2A) [BDH84875.1]
GT113
  LLID5_06980 [BDH83413.1]
  LLID5_06990 [BDH83414.1]
GT119
  LLID5_08850 (Ftsw2) [BDH83600.1]
  LLID5_05550 (FtsW) [BDH83270.1]
  LLID5_08950 (RodA) [BDH83610.1]
GTnc
  LLID5_01700 [BDH82885.1]
PL8
  LLID5_10250 [BDH83740.1]
CE4
  LLID5_02410 (XynD) [BDH82956.1]
  LLID5_13290 [BDH84044.1]
  LLID5_05680 (IcaB) [BDH83283.1]
CE9
  LLID5_13780 (NagA) [BDH84093.1]
CE20
  LLID5_13340 [BDH84049.1]
AA10
  LLID5_20080 (YucG) [BDH84723.1]
CBM34+GH13
  LLID5_06590 (ApU) [BDH83374.1]
  LLID5_17300 (DexC) [BDH84445.1]
CBM48+GH13
  LLID5_01070 (GlgB) [BDH82822.1]
CBM50
  LLID5_09150 (TagH) [BDH83630.1]